Pathway: Nucleotide excision repair - Pseudomonas aeruginosa SCV20265
KEGG pathway paes03420
Organism: Pseudomonas aeruginosa SCV20265 (Prokaryotes > Bacteria > other Gammaproteobacteria > Pseudomonas)
The steps and any description are KEGG's general ones. This genome's genes are matched to them by orthology.
Class: Genetic Information Processing > Replication and repair

## Genes
SCV20265_2046: Transcription-repair coupling factor [K03723; EC 5.6.2.4]
SCV20265_0727: Excinuclease ABC subunit A [K03701]
SCV20265_1910: Excinuclease ABC subunit B [K03702]
SCV20265_2670: Excinuclease ABC subunit C [K03703]
SCV20265_6176: ATP-dependent DNA helicase UvrD/PcrA [K03657; EC 5.6.2.4]
SCV20265_6227: DNA polymerase I [K02335; EC 2.7.7.7]
SCV20265_3888: DNA ligase [K01972; EC 6.5.1.2]
SCV20265_3532: DinG family ATP-dependent helicase [K10844; EC 5.6.2.3]
